One subsystem of Path2Models BMID000000142018, a genome-scale metabolic model of Hydra magnipapillata: 15 reactions and 14 genes.
The model assigns no subsystems; reactions are grouped by the KEGG pathway of their KEGG reaction, so a group may be only a fragment of its pathway. Arrows are two-way because the pipeline did not curate directions.

reaction | equation | compartment | EC | gene rule | PMID
5,6-Dihydrouracil:NADP+ oxidoreductase | H(+) + uracil + NADPH ⇌ NADP(+) + 5,6-dihydrouracil | intracellular | 1.3.1.1, 1.3.1.2 | 100208911 | -
5,6-Dihydrouracil amidohydrolase | H2O + 5,6-dihydrouracil ⇌ H(+) + N-carbamoyl-beta-alaninate | intracellular | 3.5.2.2 | 100201224 | -
N-Carbamoyl-beta-alanine amidohydrolase | 2 H(+) + H2O + N-carbamoyl-beta-alaninate ⇌ CO(2) + beta-alanine zwitterion + NH4(+) | intracellular | 3.5.1.6 | 100214222 | -
L-aspartate 1-carboxy-lyase (beta-alanine-forming) | H(+) + L-aspartate(1-) ⇌ CO(2) + beta-alanine zwitterion | intracellular | 4.1.1.11, 4.1.1.15 | 100199858 | -
pyruvate:pyruvate acetaldehydetransferase (decarboxylating) | H(+) + 2 pyruvate ⇌ CO(2) + 2-acetyllactate | intracellular | 2.2.1.6, 4.1.3.18 | 100199687 | -
N-[(R)-4'-Phosphopantothenoyl]-L-cysteine carboxy-lyase | H(+) + N-[(R)-4-phosphonatopantothenoyl]-L-cysteinate ⇌ CO(2) + D-pantetheine 4'-phosphate | intracellular | 4.1.1.36 | 100199103 or 100206000 | -
ATP:pantothenate 4'-phosphotransferase | H(+) + D-pantetheine 4'-phosphate + ADP ⇌ pantetheine + ATP | intracellular | 2.7.1.33, 2.7.1.34 | 100203531 | -
ATP:pantetheine-4'-phosphate adenylyltransferase | H(+) + ATP + D-pantetheine 4'-phosphate ⇌ diphosphate(3-) + 3'-dephospho-CoA(2-) | intracellular | 2.7.7.3 | 100209839 or 100211558 | -
ATP:dephospho-CoA 3'-phosphotransferase | H(+) + CoA + ADP ⇌ ATP + 3'-dephospho-CoA(2-) | intracellular | 2.7.1.24 | 100209839 or 100211558 | -
Dephospho-CoA nucleotidohydrolase | H2O + 3'-dephospho-CoA(2-) ⇌ 2 H(+) + AMP + D-pantetheine 4'-phosphate | intracellular | 3.6.1.9 | 100209839 or 100211558 | -
5,6-Dihydrouracil:NAD+ oxidoreductase | H(+) + NADH(2-) + uracil ⇌ 5,6-dihydrouracil + NAD(+) | intracellular | 1.3.1.1 | 100208911 | -
L-Valine:2-oxoglutarate aminotransferase | 3-methyl-2-oxobutanoate + L-glutamate ⇌ L-valine zwitterion + 2-oxoglutarate | intracellular | 2.6.1.42, 2.6.1.6 | 100197360 or 100205566 or 100208081 | -
ATP:pantothenate 4'-phosphotransferase | H(+) + N-[(R)-4-phosphonatopantothenoyl]-L-cysteinate + ADP ⇌ ATP + N-[(R)-pantothenoyl]-L-cysteinate | intracellular | 2.7.1.33 | 100203531 | -
ATP:pantothenate 4'-phosphotransferase | H(+) + (R)-4'-phosphopantothenate + ADP ⇌ ATP + (R)-pantothenate | intracellular | 2.7.1.33 | 100203531 | -
CoA:apo-[acyl-carrier-protein] pantetheinephosphotransferase | CoA + apo-[acyl-carrier protein] ⇌ adenosine 3',5'-bisphosphate + holo-[acyl-carrier protein] | intracellular | 2.7.8.-, 2.7.8.7 | 100208451 | -

Subsystem: Pantothenate and CoA biosynthesis